MapMan bin: RNA biosynthesis > transcriptional regulation > transcription factor (SRS)
Species: Erigeron canadensis
Database: MapMan bin assignment (PLAZA 5.0)
Identifier: 15.5.45
Parent bin: RNA biosynthesis > transcriptional regulation

Genes assigned to this bin (6):
ECA232G2385, ECA232G4901, ECA238G1262, ECA240G1698, ECA246G2950, ECA247G3241
